Organism: Mucilaginibacter gossypii. Proteins placed by automatic annotation (unreviewed entries).

Sub-pathway: D-glycero-alpha-D-manno-heptose 7-phosphate and D-glycero-beta-D-manno-heptose 7-phosphate from sedoheptulose 7-phosphate
Step 1 of 1: D-sedoheptulose-7-phosphate isomerase (EC 5.3.1.28). Genes: gmhA (SAMN05192573_101134, A0A1G7N543), gmhA (SAMN05192573_11822, A0A1G8J779)
  2 D-sedoheptulose 7-phosphate = D-glycero-alpha-D-manno-heptose 7-phosphate + D-glycero-beta-D-manno-heptose 7-phosphate [RHEA:27489]

Pathway: D-glycero-D-manno-heptose 7-phosphate biosynthesis (carbohydrate biosynthesis) in Mucilaginibacter gossypii.
